One subsystem of Chlorella Ohadii GEM (fayazsoleymani/c_ohadii_GEM), a genome-scale metabolic model of Chlorella ohadii: 5 reactions and 6 genes.

- ATP + shikimate -> ADP + H+ + shikimate 3-phosphate in the mitochondrion. shikimate kinase (EC 2.7.1.71), encoded by KAI7842376.1.
- shikimate 3-phosphate + phosphoenolpyruvate -> phosphate + 5-enolpyruvoyl-shikimate 3-phosphate in the mitochondrion. 5-enolpyruvoylshikimate-3-phosphate synthase;3-phosphoshikimate 1-carboxyvinyltransferase_mitochondrion (EC 2.5.1.19), encoded by KAI7840049.1 or KAI7839611.1.
- 5-enolpyruvoyl-shikimate 3-phosphate -> phosphate + chorismate in the mitochondrion. chorismate synthase (EC 4.2.3.5), encoded by KAI7836348.1 or KAI7836349.1.
- 3-dehydroquinate -> 3-dehydroshikimate + H2O in the cytoplasm. dehydroquinate dehydratase;3-dehydroquinate dehydratase (EC 4.2.1.10), encoded by KAI7844252.1.
- 3-dehydroshikimate + NADPH + H+ -> NADP+ + shikimate in the cytoplasm. shikimate dehydrogenase;shikimate 5-dehydrogenase (EC 1.1.1.25), encoded by KAI7844252.1.

Genes: KAI7842376.1, KAI7844252.1, KAI7836348.1, KAI7836349.1, KAI7840049.1, KAI7839611.1

Subsystem: chorismate biosynthesis from 3-dehydroquinate